L-histidine biosynthesis in Momordica charantia

Class: Amino-acid biosynthesis. Proteins placed by automatic annotation (unreviewed entries).

Sub-pathway: L-histidine from 5-phospho-alpha-D-ribose 1-diphosphate
Step 1 of 9: ATP phosphoribosyltransferase (EC 2.4.2.17). Genes: LOC111017538 (A0A6J1D5P2), LOC111019690 (A0A6J1DEF8)
  1-(5-phospho-beta-D-ribosyl)-ATP + diphosphate = 5-phospho-alpha-D-ribose 1-diphosphate + ATP [RHEA:18473]
Step 3 of 9: phosphoribosyl-AMP cyclohydrolase (EC 3.5.4.19). Genes: LOC111011879 (A0A6J1CIB8)
  1-(5-phospho-beta-D-ribosyl)-5'-AMP + H2O = 1-(5-phospho-beta-D-ribosyl)-5-[(5-phospho-beta-D-ribosylamino)methylideneamino]imidazole-4-carboxamide [RHEA:20049]
Step 3 of 9: phosphoribosyl-AMP cyclohydrolase (EC 3.5.4.19); phosphoribosyl-ATP diphosphatase (EC 3.6.1.31). Genes: LOC111011879 (A0A6J1CIX5)
  1-(5-phospho-beta-D-ribosyl)-5'-AMP + H2O = 1-(5-phospho-beta-D-ribosyl)-5-[(5-phospho-beta-D-ribosylamino)methylideneamino]imidazole-4-carboxamide [RHEA:20049]
  1-(5-phospho-beta-D-ribosyl)-ATP + H2O = 1-(5-phospho-beta-D-ribosyl)-5'-AMP + diphosphate + H(+) [RHEA:22828]
Step 4 of 9: 1-(5-phosphoribosyl)-5-[(5-phosphoribosylamino)methylideneamino]imidazole-4-carboxamide isomerase (EC 5.3.1.16). Genes: LOC111005241 (A0A6J1BW18)
  1-(5-phospho-beta-D-ribosyl)-5-[(5-phospho-beta-D-ribosylamino)methylideneamino]imidazole-4-carboxamide = 5-[(5-phospho-1-deoxy-D-ribulos-1-ylimino)methylamino]-1-(5-phospho-beta-D-ribosyl)imidazole-4-carboxamide [RHEA:15469]
Step 5 of 9: imidazole glycerol-phosphate synthase (EC 4.3.2.10); glutaminase (EC 3.5.1.2). Genes: LOC111010464 (A0A6J1CDI0)
  5-[(5-phospho-1-deoxy-D-ribulos-1-ylimino)methylamino]-1-(5-phospho-beta-D-ribosyl)imidazole-4-carboxamide + L-glutamine = D-erythro-1-(imidazol-4-yl)glycerol 3-phosphate + 5-amino-1-(5-phospho-beta-D-ribosyl)imidazole-4-carboxamide + L-glutamate + H(+) [RHEA:24793]
  L-glutamine + H2O = L-glutamate + NH4(+) [RHEA:15889]
Step 6 of 9: imidazoleglycerol-phosphate dehydratase (EC 4.2.1.19). Genes: LOC111009910 (A0A6J1CCC0)
  D-erythro-1-(imidazol-4-yl)glycerol 3-phosphate = 3-(imidazol-4-yl)-2-oxopropyl phosphate + H2O [RHEA:11040]
Step 8 of 9: histidinol-phosphatase (EC 3.1.3.15). Genes: LOC111015418 (A0A6J1CX82)
  L-histidinol phosphate + H2O = L-histidinol + phosphate [RHEA:14465]
Step 9 of 9: histidinol dehydrogenase (EC 1.1.1.23). Genes: LOC111010774 (A0A6J1CEJ2)
  L-histidinol + 2 NAD(+) + H2O = L-histidine + 2 NADH + 3 H(+) [RHEA:20641]
